Ureide biosynthesis

Organism: Oryza meyeriana var. granulata
Source: Plant Reactome R-OGR-1119407; GO: ureide biosynthetic process (GO:0010137)

Inferred computationally, by protein orthology, from the curated rice pathway; names of forms and residue numbers follow that pathway's proteins.

Parent pathway: Nucleotide metabolism

Steps (the source gives no order):

Step 1. IMP dehydrogenase
Inputs: H2O + NAD+ [plastid stroma] + IMP [plastid stroma]
Outputs: NADH [plastid stroma] + XMP [plastid stroma]
Enzyme or catalyst: Homologues of CBS domain containing protein [plastid], IMP dehydrogenase activity (EC 1.1.1.205)
Where:
  XMP = 5'-xanthylate(2-)
  Homologues of CBS domain containing protein = any of GrLcomp100213_c0_seq2, GrLcomp104262_c0_seq2, GrLcomp90291_c0_seq1, GrLcomp100213_c0_seq6, GrLcomp100213_c0_seq4, GrLcomp88327_c0_seq1, GrLcomp100213_c0_seq5, GrLcomp104262_c0_seq3, GrLcomp100213_c0_seq1, GrLcomp100213_c0_seq3, GrLcomp104262_c0_seq1

Step 2. IMP dehydrogenase
Inputs: H2O + NAD+ [mitochondrial matrix] + IMP [mitochondrial matrix]
Outputs: NADH [mitochondrial matrix] + XMP [mitochondrial matrix]
Enzyme or catalyst: Homologues of CBS domain containing protein [mitochondrion], IMP dehydrogenase activity (EC 1.1.1.205)

Step 3. IMP dehydrogenase
Inputs: H2O + NAD+ [peroxisomal matrix] + IMP [peroxisomal matrix]
Outputs: NADH [peroxisomal matrix] + XMP [peroxisomal matrix]
Enzyme or catalyst: Homologues of CBS domain containing protein [peroxisomal matrix], IMP dehydrogenase activity (EC 1.1.1.205)

Step 4. Xanthine dehydrogenase
Inputs: H2O + NAD+ [cytosol] + xanthine [cytosol]
Outputs: H+ [cytosol] + NADH [cytosol] + urate [cytosol]
Enzyme or catalyst: Homologues of xanthine dehydrogenase [cytosol], xanthine dehydrogenase activity (EC 1.17.1.4)
Where:
  xanthine = 9H-xanthine
  urate = 7,9-dihydro-1H-purine-2,6,8(3H)-trione
  Homologues of xanthine dehydrogenase = any of GrLcomp91132_c0_seq1, GrLcomp103261_c0_seq1

Step 5. Hydroxyisourate hydrolase
Inputs: H2O + 5-hydroxyisouric acid [peroxisomal matrix]
Outputs: 5-hydroxy-2-oxo-4-ureido-2,5-dihydro-1H imidazole-5-carboxylate [peroxisomal matrix]
Enzyme or catalyst: Homologues of Hydroxyisourate hydrolase [peroxisomal matrix], hydroxyisourate hydrolase activity (EC 3.5.2.17)
Where:
  Homologues of Hydroxyisourate hydrolase = any of GrLcomp101682_c0_seq2, GrLcomp101682_c0_seq34, GrLcomp101682_c0_seq33, GrLcomp101682_c0_seq36, GrLcomp104668_c0_seq23, GrLcomp104668_c0_seq8, GrLcomp101682_c0_seq14, GrLcomp104668_c0_seq22, GrLcomp101682_c0_seq27, GrLcomp101682_c0_seq20, GrLcomp101682_c0_seq3, GrLcomp101682_c0_seq8, GrLcomp104668_c0_seq24, GrLcomp101682_c0_seq32, GrLcomp101682_c0_seq28, GrLcomp104668_c0_seq13, GrLcomp104668_c0_seq6, GrLcomp101682_c0_seq17, GrLcomp101682_c0_seq10, GrLcomp104668_c0_seq16, GrLcomp101682_c0_seq13, GrLcomp101682_c0_seq7, GrLcomp104668_c0_seq5, GrLcomp104668_c0_seq1, GrLcomp101682_c0_seq1, GrLcomp101682_c0_seq15, GrLcomp101682_c0_seq9, GrLcomp104668_c0_seq7, GrLcomp101682_c0_seq35, GrLcomp104668_c0_seq33, GrLcomp101682_c0_seq12, GrLcomp101682_c0_seq4, GrLcomp104668_c0_seq4, GrLcomp104668_c0_seq2, GrLcomp104668_c0_seq20, GrLcomp104668_c0_seq29, GrLcomp104668_c0_seq17, GrLcomp101682_c0_seq19, GrLcomp101682_c0_seq24, GrLcomp104668_c0_seq19, GrLcomp101682_c0_seq11, GrLcomp104668_c0_seq15, GrLcomp104668_c0_seq3, GrLcomp101682_c0_seq40, GrLcomp101682_c0_seq6, GrLcomp101682_c0_seq29, GrLcomp101682_c0_seq21, GrLcomp101682_c0_seq23, GrLcomp101682_c0_seq30, GrLcomp101682_c0_seq18, GrLcomp101682_c0_seq22, GrLcomp104668_c0_seq32, GrLcomp101682_c0_seq16, GrLcomp101682_c0_seq25, GrLcomp104668_c0_seq31, GrLcomp104668_c0_seq27, GrLcomp104668_c0_seq18, GrLcomp104668_c0_seq14, GrLcomp104668_c0_seq25, GrLcomp101682_c0_seq31, GrLcomp101682_c0_seq37, GrLcomp101682_c0_seq38, GrLcomp101682_c0_seq26, GrLcomp104668_c0_seq21, GrLcomp101682_c0_seq39

Genes (83): GrLcomp100213_c0_seq1, GrLcomp100213_c0_seq2, GrLcomp100213_c0_seq3, GrLcomp100213_c0_seq4, GrLcomp100213_c0_seq5, GrLcomp100213_c0_seq6, GrLcomp101682_c0_seq1, GrLcomp101682_c0_seq10, GrLcomp101682_c0_seq11, GrLcomp101682_c0_seq12, GrLcomp101682_c0_seq13, GrLcomp101682_c0_seq14, GrLcomp101682_c0_seq15, GrLcomp101682_c0_seq16, GrLcomp101682_c0_seq17, GrLcomp101682_c0_seq18, GrLcomp101682_c0_seq19, GrLcomp101682_c0_seq2, GrLcomp101682_c0_seq20, GrLcomp101682_c0_seq21, GrLcomp101682_c0_seq22, GrLcomp101682_c0_seq23, GrLcomp101682_c0_seq24, GrLcomp101682_c0_seq25, GrLcomp101682_c0_seq26, GrLcomp101682_c0_seq27, GrLcomp101682_c0_seq28, GrLcomp101682_c0_seq29, GrLcomp101682_c0_seq3, GrLcomp101682_c0_seq30, GrLcomp101682_c0_seq31, GrLcomp101682_c0_seq32, GrLcomp101682_c0_seq33, GrLcomp101682_c0_seq34, GrLcomp101682_c0_seq35, GrLcomp101682_c0_seq36, GrLcomp101682_c0_seq37, GrLcomp101682_c0_seq38, GrLcomp101682_c0_seq39, GrLcomp101682_c0_seq4, GrLcomp101682_c0_seq40, GrLcomp101682_c0_seq6, GrLcomp101682_c0_seq7, GrLcomp101682_c0_seq8, GrLcomp101682_c0_seq9, GrLcomp103261_c0_seq1, GrLcomp104262_c0_seq1, GrLcomp104262_c0_seq2, GrLcomp104262_c0_seq3, GrLcomp104668_c0_seq1, GrLcomp104668_c0_seq13, GrLcomp104668_c0_seq14, GrLcomp104668_c0_seq15, GrLcomp104668_c0_seq16, GrLcomp104668_c0_seq17, GrLcomp104668_c0_seq18, GrLcomp104668_c0_seq19, GrLcomp104668_c0_seq2, GrLcomp104668_c0_seq20, GrLcomp104668_c0_seq21, GrLcomp104668_c0_seq22, GrLcomp104668_c0_seq23, GrLcomp104668_c0_seq24, GrLcomp104668_c0_seq25, GrLcomp104668_c0_seq27, GrLcomp104668_c0_seq29, GrLcomp104668_c0_seq3, GrLcomp104668_c0_seq31, GrLcomp104668_c0_seq32, GrLcomp104668_c0_seq33, GrLcomp104668_c0_seq4, GrLcomp104668_c0_seq5, GrLcomp104668_c0_seq6, GrLcomp104668_c0_seq7, GrLcomp104668_c0_seq8, GrLcomp107675_c1_seq17, GrLcomp107675_c1_seq20, GrLcomp107675_c1_seq21, GrLcomp76724_c0_seq2, GrLcomp81087_c0_seq2, GrLcomp88327_c0_seq1, GrLcomp90291_c0_seq1, GrLcomp91132_c0_seq1